# Amino acid metabolism > biosynthesis > serine family > glycine

Organism: Oryza alta
Source: MapMan bin assignment (PLAZA 5.0)

Amino acid metabolism > biosynthesis > serine family > glycine > serine hydroxymethyltransferase (SHM) (7):
GWHGAZTO058551, GWHGAZTO083879, GWHGAZTO063884, GWHGAZTO011843, GWHGAZTO006224, GWHGAZTO034971, GWHGAZTO014511

Identifier: 4.1.4.3
Parent bin: Amino acid metabolism > biosynthesis > serine family
Child terms with annotated genes: Amino acid metabolism > biosynthesis > serine family > glycine > serine hydroxymethyltransferase (SHM) (7)
